Glutathione metabolism in Paractinoplanes abujensis

Class: Sulfur metabolism. Proteins placed by automatic annotation (unreviewed entries).

Member: glutathione gamma-glutamate hydrolase (EC 3.4.19.13); gamma-glutamyltransferase (EC 2.3.2.2). Genes: BKA14_008279 (A0A7W7D112)
  glutathione + H2O = L-cysteinylglycine + L-glutamate [RHEA:28807]
  an N-terminal (5-L-glutamyl)-[peptide] + an alpha-amino acid = 5-L-glutamyl amino acid + an N-terminal L-alpha-aminoacyl-[peptide] [RHEA:23904]
  an S-substituted glutathione + H2O = an S-substituted L-cysteinylglycine + L-glutamate [RHEA:59468]
